# Peroxisome - Polaribacter litorisediminis
KEGG pathway plit04146
Organism: Polaribacter litorisediminis (Prokaryotes > Bacteria > Bacteroidota > Polaribacter)
The steps and any description are KEGG's general ones. This genome's genes are matched to them by orthology.
Class: Cellular Processes > Transport and catabolism

Peroxisomes are essential organelles that play a key role in redox signalling and lipid homeostasis. They contribute to many crucial metabolic processes such as fatty acid oxidation, biosynthesis of ether lipids and free radical detoxification. The biogenesis of peroxisomes starts with the early peroxins PEX3, PEX16 and PEX19 and proceeds via several steps. The import of membrane proteins into peroxisomes needs PEX19 for recognition, targeting and insertion via docking at PEX3. Matrix proteins in the cytosol are recognized by peroxisomal targeting signals (PTS) and transported to the docking complex at the peroxisomal membrane. Peroxisomes' deficiencies lead to severe and often fatal inherited peroxisomal disorders (PD). PDs are usually classified in two groups. The first group is disorders of peroxisome biogenesis which include Zellweger syndrome, and the second group is single peroxisomal enzyme deficiencies.

## Genes
* K8354_05085: AMP-dependent synthetase/ligase [K01897; EC 6.2.1.3]
* K8354_02530: mevalonate kinase [K00869; EC 2.7.1.36]
* K8354_03165: NADP-dependent isocitrate dehydrogenase [K00031; EC 1.1.1.42]
* K8354_07515: NADP-dependent isocitrate dehydrogenase [K00031; EC 1.1.1.42]
* K8354_06515: hydroxymethylglutaryl-CoA lyase [K01640; EC 4.1.3.4]
* K8354_18010: superoxide dismutase [K04564; EC 1.15.1.1]
